EMBL GEMs Chitinivibrio alkaliphilus ACht1: Histidine metabolism
Organism: Chitinivibrio alkaliphilus ACht1
11 reactions and 12 genes.
The model file names no subsystems; reactions are grouped by the subsystem or pathway that their identifiers have in BiGG, VMH, KEGG or MetaCyc, so a group may be only a fragment of its pathway.

- H2O + N-Formyl-L-glutamate => Formate + L-Glutamate + 2 H+ in the cytosol. N-Formyl-L-glutamate amidohydrolase (EC 3.5.1.68), no gene assigned.
- L-Glutamate + 3-(Imidazol-4-yl)-2-oxopropyl phosphate => 2-Oxoglutarate + L-Histidinol phosphate in the cytosol. Histidinol-phosphate transaminase (EC 2.6.1.9), encoded by WP_034636537.1.
- H2O + L-Histidinol phosphate => L-Histidinol + Phosphate in the cytosol. Histidinol-phosphatase (EC 3.1.3.15), encoded by WP_022636576.1 or WP_022637347.1.
- H2O + L-Histidinol + 2 NAD+ => 3 H+ + L-Histidine + 2 NADH in the cytosol. Histidinol dehydrogenase (EC 1.1.1.23), encoded by WP_022636599.1.
- ATP + Alpha-D-Ribose 5-phosphate <=> AMP + H+ + 5-Phospho-alpha-D-ribose 1-diphosphate in the cytosol. Phosphoribosylpyrophosphate synthetase (EC 2.7.6.1), encoded by WP_022636947.1.
- ATP + 5-Phospho-alpha-D-ribose 1-diphosphate => Diphosphate + 1-(5-Phosphoribosyl)-ATP in the cytosol. ATP phosphoribosyltransferase (EC 2.4.2.17), encoded by WP_022636056.1.
- H2O + 1-(5-Phosphoribosyl)-ATP => H+ + Diphosphate + 1-(5-Phosphoribosyl)-AMP in the cytosol. Phosphoribosyl-ATP pyrophosphatase (EC 3.6.1.31), encoded by WP_022635598.1 or WP_022636057.1.
- H2O + 1-(5-Phosphoribosyl)-AMP => 1-(5-Phosphoribosyl)-5-[(5-phosphoribosylamino)methylideneamino]imidazole-4-carboxamide in the cytosol. Phosphoribosyl-AMP cyclohydrolase (EC 3.5.4.19), encoded by WP_022635598.1.
- 1-(5-Phosphoribosyl)-5-[(5-phosphoribosylamino)methylideneamino]imidazole-4-carboxamide <=> 5-[(5-phospho-1-deoxyribulos-1-ylamino)methylideneamino]-1-(5-phosphoribosyl)imidazole-4-carboxamide in the cytosol. 1-(5-phosphoribosyl)-5-[(5-phosphoribosylamino)methylideneamino)imidazole-4-carboxamide isomerase (EC 5.3.1.16), encoded by WP_022636324.1.
- L-Glutamine + 5-[(5-phospho-1-deoxyribulos-1-ylamino)methylideneamino]-1-(5-phosphoribosyl)imidazole-4-carboxamide => 5-Amino-1-(5-Phospho-D-ribosyl)imidazole-4-carboxamide + D-erythro-1-(Imidazol-4-yl)glycerol 3-phosphate + L-Glutamate + H+ in the cytosol. Imidazole-glycerol-3-phosphate synthase (EC 4.1.3.-), encoded by WP_022637845.1 or WP_022637846.1 or (WP_022637845.1 and WP_022637846.1).
- D-erythro-1-(Imidazol-4-yl)glycerol 3-phosphate => H2O + 3-(Imidazol-4-yl)-2-oxopropyl phosphate in the cytosol. Imidazoleglycerol-phosphate dehydratase (EC 4.2.1.19), encoded by WP_022636510.1.